Amino acid metabolism > biosynthesis > shikimate family > phenylalanine and tyrosine
Helianthus annuus, MapMan bin assignment (PLAZA 5.0)

Identifier: 4.1.5.2
Parent bin: Amino acid metabolism > biosynthesis > shikimate family
Child terms with annotated genes: Amino acid metabolism > biosynthesis > shikimate family > phenylalanine and tyrosine > chorismate mutase (4); Amino acid metabolism > biosynthesis > shikimate family > phenylalanine and tyrosine > prephenate aminotransferase (PPA-AT) (2); Amino acid metabolism > biosynthesis > shikimate family > phenylalanine and tyrosine > arogenate dehydrogenase (ADH) (2); Amino acid metabolism > biosynthesis > shikimate family > phenylalanine and tyrosine > arogenate dehydratase (ADT) (10)

Amino acid metabolism > biosynthesis > shikimate family > phenylalanine and tyrosine > chorismate mutase (4):
- HanXRQChr07g0199531
- HanXRQChr14g0448631
- HanXRQChr15g0488421
- HanXRQChr09g0264081

Amino acid metabolism > biosynthesis > shikimate family > phenylalanine and tyrosine > prephenate aminotransferase (PPA-AT) (2):
HanXRQChr09g0260211, HanXRQChr15g0484161

Amino acid metabolism > biosynthesis > shikimate family > phenylalanine and tyrosine > arogenate dehydrogenase (ADH) (2):
- HanXRQChr14g0458801
- HanXRQChr03g0062951

Amino acid metabolism > biosynthesis > shikimate family > phenylalanine and tyrosine > arogenate dehydratase (ADT) (10):
- HanXRQChr01g0004201
- HanXRQChr14g0452001
- HanXRQChr11g0346691
- HanXRQChr02g0054941
- HanXRQChr14g0432951
- HanXRQChr07g0197751
- HanXRQChr13g0396971
- HanXRQChr15g0496681
- HanXRQChr17g0557501
- HanXRQChr17g0557491
